L-homocysteine biosynthesis in Exophiala mesophila

Class: Amino-acid biosynthesis. Proteins placed by automatic annotation (unreviewed entries).

Sub-pathway: L-homocysteine from S-adenosyl-L-homocysteine
Step 1 of 1: adenosylhomocysteinase (EC 3.13.2.1). Genes: PV10_06281 (A0A0D1WRK0)
  S-adenosyl-L-homocysteine + H2O = L-homocysteine + adenosine [RHEA:21708]
